Type IVB secretion/DNA transfer system in Ferrovum myxofaciens

Genome GCF_013181415.1 (Betaproteobacteria); 1 of 7 orthologous groups present.

- DotD, Type IVB secretion/DNA transfer system protein DotD (COG6035): HO274_RS05110 (WP_273121913.1, 154 aa)
Not found in this genome: DotC (COG6034), DotE (COG6036), DotF (COG6037), DotG (COG1357), DotH (COG6038), DotN (COG6039)
